Pathway: Oxidative phosphorylation - Corynebacterium sphenisci
KEGG pathway csph00190
Organism: Corynebacterium sphenisci (Prokaryotes > Bacteria > Actinomycetota > Corynebacterium)
Derived from the reference map by orthology, which does not show that the pathway is active here.
Class: Metabolism > Energy metabolism

## Reactions
Succinate + Quinone => Fumarate + Hydroquinone. Quinone + Succinate <=> Hydroquinone + Fumarate (R02164, EC 1.3.5.1). Catalysed by succinate dehydrogenase flavoprotein subunit: sdhA (CSPHI_01020); succinate dehydrogenase iron-sulfur subunit: CSPHI_01025; succinate dehydrogenase cytochrome b subunit: CSPHI_01015.

## Other genes on the map
CSPHI_06890: NADH dehydrogenase [K03885; EC 1.6.5.9]
CSPHI_08005: menaquinol-cytochrome C reductase [K03890; EC 7.1.1.8]
CSPHI_08010: menaquinol-cytochrome C reductase [K03891; EC 7.1.1.8]
CSPHI_08000: cytochrome C [K03889; EC 7.1.1.8]
CSPHI_06420: protoheme IX farnesyltransferase [K02257; EC 2.5.1.141]
CSPHI_08020: cytochrome C oxidase [K27109; EC 7.1.1.9]
CSPHI_07995: cytochrome B [K02276; EC 7.1.1.9]
CSPHI_02930: cytochrome C oxidase subunit I [K02274; EC 7.1.1.9]
CSPHI_08025: cytochrome B [K02275; EC 7.1.1.9]
CSPHI_06430: cytochrome B561 [K02259; EC 1.17.99.9]
CSPHI_09995: cytochrome BD ubiquinol oxidase subunit I [K00425; EC 7.1.1.7]
CSPHI_10000: cytochrome C oxidase assembly protein [K00426; EC 7.1.1.7]
CSPHI_04370: ATP synthase F0F1 subunit alpha [K02111; EC 7.1.2.2, 7.2.2.1]
CSPHI_04380: ATP F0F1 synthase subunit beta [K02112; EC 7.1.2.2, 7.2.2.1]
CSPHI_04375: ATP synthase F0F1 subunit gamma [K02115]
CSPHI_04365: ATP F0F1 synthase subunit delta [K02113]
CSPHI_04385: ATP synthase F0F1 subunit epsilon [K02114]
CSPHI_04350: ATP synthase F0F1 subunit A [K02108]
CSPHI_04360: ATP synthase F0F1 subunit B [K02109]
CSPHI_04355: ATP F0F1 synthase subunit C [K02110]
CSPHI_10805: inorganic pyrophosphatase [K01507; EC 3.6.1.1]
CSPHI_09210: hypothetical protein [K22468; EC 2.7.4.34]
CSPHI_10850: polyphosphate kinase [K22468; EC 2.7.4.34]

## Compounds on the reference map, across all species
H2O; ATP; NAD+; NADH; Oxygen; ADP; Orthophosphate; Diphosphate; Succinate; H+; Fumarate; Triphosphate

## Modules complete in this genome
Cytochrome bc1 complex respiratory unit (M00151)
Cytochrome c oxidase, prokaryotes (M00155)
F-type ATPase, prokaryotes and chloroplasts (M00157)
